1D-myo-inositol hexakisphosphate biosynthesis III (Spirodela polyrrhiza) in Laminaria digitata
Subsystem of phaeogem Laminaria digitata MALE, a genome-scale metabolic model of Laminaria digitata. It holds 3 reactions and 12 genes.

reaction | equation | compartment | EC | gene rule | PMID
2.7.1.134-RXN: ATP:1D-myo-inositol-3,4,5,6-tetrakisphosphate 1-phosphotransferase | D-myo-inositol (3,4,5,6)-tetrakisphosphate + ATP <=> H+ + D-myo-inositol 1,3,4,5,6-pentakisphosphate + ADP | cytosol | - | (L_digitata_M_contig2704_5_1) or (L_digitata_M_contig5432_1_1 and L_digitata_M_contig1670_2_1) | -
RXN-7163: ATP:1D-myo-inositol 1,3,4,5,6-pentakisphosphate 2-phosphotransferase | ATP + D-myo-inositol 1,3,4,5,6-pentakisphosphate => ADP + phytate + H+ | cytosol | - | (L_digitata_M_contig40297_1_1 and L_digitata_M_contig78375_1_1) or (L_digitata_M_contig1333_2_1) or (L_digitata_M_contig78375_1_1) or (L_digitata_M_contig40297_1_1) | -
MYO-INOSITOL-1-PHOSPHATE-SYNTHASE-RXN: 1D-myo-inositol-3-phosphate lyase (isomerizing) | D-glucopyranose 6-phosphate => 1D-myo-inositol 3-monophosphate | cytosol | - | (L_digitata_M_contig5055_1_1) or (L_digitata_M_contig2517_5_1) or (L_digitata_M_contig111887_1_1) or (L_digitata_M_contig108765_1_1 and L_digitata_M_contig84571_1_1) or (L_digitata_M_contig134048_1_1) | -

Genes: L_digitata_M_contig2704_5_1, L_digitata_M_contig5432_1_1, L_digitata_M_contig1670_2_1, L_digitata_M_contig5055_1_1, L_digitata_M_contig2517_5_1, L_digitata_M_contig111887_1_1, L_digitata_M_contig108765_1_1, L_digitata_M_contig84571_1_1, L_digitata_M_contig134048_1_1, L_digitata_M_contig40297_1_1, L_digitata_M_contig78375_1_1, L_digitata_M_contig1333_2_1